Organism: Calamus simplicifolius
Source: MapMan bin assignment (PLAZA 5.0)

Genes assigned to this bin (1):
- CALSI_Maker00018609

MapMan bin: Protein biosynthesis > organelle machinery > plastidial ribosome > large ribosomal subunit proteome > component psRPL13
Identifier: 17.7.2.1.11
Parent bin: Protein biosynthesis > organelle machinery > plastidial ribosome > large ribosomal subunit proteome
